GMP biosynthesis in Neisseria wadsworthii 9715

Class: Purine metabolism. Proteins placed by automatic annotation (unreviewed entries).

Sub-pathway: GMP from XMP (L-Gln route)
Step 1 of 1: GMP synthase (glutamine-hydrolyzing) (EC 6.3.5.2). Genes: guaA (HMPREF9370_1499, G4CQY9)
  XMP + L-glutamine + ATP + H2O = GMP + L-glutamate + AMP + diphosphate + 2 H(+) [RHEA:11680]
